Organism: Candidatus Reidiella endopervernicosa. Proteins placed by automatic annotation (unreviewed entries).

Member: dTDP-4-dehydrorhamnose reductase (EC 1.1.1.133). Genes: rfbD (HUE57_07310, A0A6N0HUP3)
  dTDP-beta-L-rhamnose + NADP(+) = dTDP-4-dehydro-beta-L-rhamnose + NADPH + H(+) [RHEA:21796]
Member: UDP-N-acetylglucosamine--undecaprenyl-phosphate N-acetylglucosaminephosphotransferase (EC 2.7.8.33). Genes: wecA (HUE57_04200, A0A6N0HTS3)
  di-trans,octa-cis-undecaprenyl phosphate + UDP-N-acetyl-alpha-D-glucosamine = N-acetyl-alpha-D-glucosaminyl-di-trans,octa-cis-undecaprenyl diphosphate + UMP [RHEA:28090]

Pathway: LPS O-antigen biosynthesis (bacterial outer membrane biogenesis) in Candidatus Reidiella endopervernicosa.
